Organism: Rattus norvegicus (translated from human by orthology)
Evidence: text mining, prediction, high-throughput screens or automatic expansion of pathway diagrams; not curated as such by hand

Text-mined or predicted regulation:
1. Transcription factors without a cited paper, each regulates transcription of [this gene product]: Ets1, Fos, Hnf4a [PAZAR, DoRothEA confidence D]; Nr2c2 [ReMap, DoRothEA confidence D]

Target: Septin1
Identifier: Q5EB96
Protein name: Septin-1